# Cytoskeleton organisation > nuclear dynamics > nuclear shape determination > regulatory factor (SUN3/4/5)

Organism: Pisum sativum
Source: MapMan bin assignment (PLAZA 5.0)

Genes assigned to this bin (3):
- Psat7g226400
- Psat5g232240
- Psat2g186000

Identifier: 20.4.3.4
Parent bin: Cytoskeleton organisation > nuclear dynamics > nuclear shape determination
